Organism: Ancylomarina salipaludis. Proteins placed by automatic annotation (unreviewed entries).

Sub-pathway: dUMP from dCTP (dUTP route)
Step 2 of 2: dUTP diphosphatase (EC 3.6.1.23). Genes: dut (EO244_08455, A0A4Q1JLT4)
  dUTP + H2O = dUMP + diphosphate + H(+) [RHEA:10248]

Pathway: dUMP biosynthesis (pyrimidine metabolism) in Ancylomarina salipaludis.
